Serine biosynthesis in Nosocomiicoccus ampullae DSM 19163

Genome GCF_019357495.1 (Bacilli); 4 of 4 orthologous groups present.

- SerA, Phosphoglycerate dehydrogenase (COG0111; EC 1.1.1.95): KPF49_RS00205 (WP_183672931.1, 399 aa), KPF49_RS03160 (WP_183674510.1, 319 aa), KPF49_RS05890 (WP_183674984.1, 313 aa)
  (2R)-3-phosphoglycerate + NAD(+) = 3-phosphooxypyruvate + NADH + H(+)
- SerC, Phosphoserine aminotransferase (COG1932; EC 2.6.1.52): KPF49_RS00200 (WP_183672930.1, 359 aa)
  (1) O-phospho-L-serine + 2-oxoglutarate = 3-phosphooxypyruvate + L-glutamate. (2) 4-(phosphooxy)-L-threonine + 2-oxoglutarate = (R)-3-hydroxy-2-oxo-4-phosphooxybutanoate + L-glutamate
- SerB, Phosphoserine phosphatase (COG0560; EC 3.1.3.3): KPF49_RS00195 (WP_183672929.1, 384 aa), KPF49_RS00360 (WP_183672961.1, 220 aa)
  (1) O-phospho-L-serine + H2O = L-serine + phosphate. (2) O-phospho-D-serine + H2O = D-serine + phosphate
- GlyA, Glycine/serine hydroxymethyltransferase (COG0112; EC 2.1.2.1): KPF49_RS06645 (WP_183673912.1, 413 aa)
  (6R)-5,10-methylene-5,6,7,8-tetrahydrofolate + glycine + H2O = (6S)-5,6,7,8-tetrahydrofolate + L-serine
